Heparin biosynthesis in Opisthorchis viverrini

Class: Glycan metabolism. Proteins placed by automatic annotation (unreviewed entries).

Other members. Genes: T265_06313 (A0A074ZSU8), T265_12678 (A0A075A003), X801_09173 (A0A1S8WKR5), X801_03923 (A0A1S8X0G6)
